PpGpp biosynthesis in Arthrobacter psychrochitiniphilus

Class: Purine metabolism. Proteins placed by automatic annotation (unreviewed entries).

Sub-pathway: ppGpp from GTP
Step 1 of 2: GTP diphosphokinase (EC 2.7.6.5). Genes: CVS29_11145 (A0A2V3DRT3)
  GTP + ATP = guanosine 3'-diphosphate 5'-triphosphate + AMP [RHEA:22088]
